L-serine biosynthesis in Heyndrickxia oleronia

Class: Amino-acid biosynthesis. Proteins placed by automatic annotation (unreviewed entries).

Sub-pathway: L-serine from 3-phospho-D-glycerate
Step 1 of 3: phosphoglycerate dehydrogenase (EC 1.1.1.95); 2-oxoglutarate reductase (EC 1.1.1.399). Genes: BWZ43_08540 (A0A8E2I8M8)
  (2R)-3-phosphoglycerate + NAD(+) = 3-phosphooxypyruvate + NADH + H(+) [RHEA:12641]
  (R)-2-hydroxyglutarate + NAD(+) = 2-oxoglutarate + NADH + H(+) [RHEA:49612]
